Galactose metabolism in Auxenochlorella protothecoides

Class: Carbohydrate metabolism. Proteins placed by automatic annotation (unreviewed entries).

Member: UDP-glucose 4-epimerase (EC 5.1.3.2). Genes: F751_5935 (A0A087SQ93)
  UDP-alpha-D-glucose = UDP-alpha-D-galactose [RHEA:22168]
